Organism: Caproicibacterium amylolyticum LBM18003, genome GCF_014467055.1 (Clostridia); 10 of 11 orthologous groups of one pathway present.

- PrsA, Phosphoribosylpyrophosphate synthetase (COG0462; EC 2.7.6.1): H6X83_RS00090 (WP_212507174.1, 318 aa)
- HisG, ATP phosphoribosyltransferase (COG0040; EC 2.4.2.17): H6X83_RS06950 (WP_212508393.1, 212 aa)
- HisI2, Phosphoribosyl-ATP pyrophosphohydrolase (COG0140; EC 3.6.1.31): H6X83_RS06920 (WP_212508387.1, 108 aa)
- HisI1, Phosphoribosyl-AMP cyclohydrolase (COG0139; EC 3.5.4.19): H6X83_RS06925 (WP_212508388.1, 117 aa)
- HisA, Phosphoribosylformimino-5-aminoimidazole carboxamide ribonucleotide (ProFAR) isomerase (COG0106; EC 5.3.1.16): H6X83_RS06930 (WP_212508389.1, 242 aa)
- HisF, Imidazole glycerol-phosphate, synthase subunit (COG0107; EC 4.3.2.10): H6X83_RS06110 (WP_212508241.1, 253 aa)
- HisH, Imidazole glycerol-phosphate synthase, glutamine amidotransferase subunit (COG0118; EC 4.3.2.10): H6X83_RS06105 (WP_212508240.1, 205 aa)
- HisB2, Imidazole glycerol-phosphate dehydratase (COG0131; EC 4.2.1.19): H6X83_RS06935 (WP_212508390.1, 190 aa)
- HIS2, Histidinol phosphatase, PHP family (COG1387; EC 3.1.3.15): H6X83_RS03650 (WP_212507804.1, 245 aa), H6X83_RS09135 (WP_212506183.1, 271 aa)
- HisD, Histidinol dehydrogenase (COG0141; EC 1.1.1.23): H6X83_RS06945 (WP_212508392.1, 427 aa)
Not found in this genome: HisB1/GmhB (COG0241)

Pathway or system: Histidine biosynthesis.
